Oxalate degradation in Cryptosporangium phraense

Class: Metabolic intermediate degradation. Proteins placed by automatic annotation (unreviewed entries).

Sub-pathway: CO(2) and formate from oxalate
Step 1 of 2: formyl-CoA transferase (EC 2.8.3.16). Genes: frc (FL583_23800, A0A545AMZ4)
  formyl-CoA + oxalate = oxalyl-CoA + formate [RHEA:16545]
